Phosphatidylinositol signaling system - Rhagoletis zephyria (snowberry fruit fly)
KEGG pathway rze04070
Organism: Rhagoletis zephyria (snowberry fruit fly) (Eukaryotes > Animals > Insects > Diptera)
The steps and any description are KEGG's general ones. This genome's genes are matched to them by orthology.
Class: Environmental Information Processing > Signal transduction

## Reactions
- 1D-myo-Inositol 3-phosphate => myo-Inositol. 1D-myo-Inositol 3-phosphate + H2O <=> myo-Inositol + Orthophosphate (R01187, EC 3.1.3.25). Catalysed by myo-inositol-1(or 4)-monophosphatase: LOC108368052 (108368052), LOC108368054 (108368054), LOC108368055 (108368055), LOC108365589 (108365589), 108353961.
- myo-Inositol + CDP-diacylglycerol => 1-Phosphatidyl-D-myo-inositol. CDP-diacylglycerol + myo-Inositol <=> CMP + 1-Phosphatidyl-D-myo-inositol (R01802, EC 2.7.8.11). Catalysed by CDP-diacylglycerol--inositol 3-phosphatidyltransferase: Pis (108380313), 108382400.
- 1-Phosphatidyl-D-myo-inositol => 1,2-Diacyl-sn-glycerol + Inositol 1-phosphate. 1-Phosphatidyl-D-myo-inositol + H2O <=> Inositol 1-phosphate + 1,2-Diacyl-sn-glycerol (R03332, EC 3.1.4.11). Catalysed by phosphatidylinositol phospholipase C, gamma-1: 108379535, sl (108371557); phosphatidylinositol phospholipase C, beta: 108378913, 108359608, norpA (108361775).
- Inositol 1-phosphate => myo-Inositol. Inositol 1-phosphate + H2O <=> myo-Inositol + Orthophosphate (R01185, EC 3.1.3.25). Catalysed by myo-inositol-1(or 4)-monophosphatase: LOC108368052, LOC108368054, LOC108368055, LOC108365589, 108353961.
- 1,2-Diacyl-sn-glycerol => Phosphatidate. ATP + 1,2-Diacyl-sn-glycerol <=> ADP + Phosphatidate (R02240, EC 2.7.1.107). Catalysed by diacylglycerol kinase (ATP): 108375988, Dgkepsilon (108376699), rdgA (108370771), 108361712, 108381407, 108372337, Dgk (108357914).
- Phosphatidate => CDP-diacylglycerol. CTP + Phosphatidate <=> Diphosphate + CDP-diacylglycerol (R01799, EC 2.7.7.41). Catalysed by phosphatidate cytidylyltransferase: 108379338, Cds (108358229).
- 1-Phosphatidyl-D-myo-inositol => 1-Phosphatidyl-1D-myo-inositol 4-phosphate. ATP + 1-Phosphatidyl-D-myo-inositol <=> ADP + 1-Phosphatidyl-1D-myo-inositol 4-phosphate (R03361, EC 2.7.1.67). Catalysed by phosphatidylinositol 4-kinase A: 108383146, Pi4KIIIalpha (108358060); phosphatidylinositol 4-kinase type 2: Pi4KIIalpha (108366300), 108371780; phosphatidylinositol 4-kinase B: fwd (108361642).
- 1-Phosphatidyl-1D-myo-inositol 4-phosphate => 1-Phosphatidyl-D-myo-inositol 4,5-bisphosphate. ATP + 1-Phosphatidyl-1D-myo-inositol 4-phosphate <=> ADP + 1-Phosphatidyl-D-myo-inositol 4,5-bisphosphate (R03469, EC 2.7.1.68). Catalysed by 1-phosphatidylinositol-4-phosphate 5-kinase: PIP4K (108359932), PIP5K59B (108360764), 108381375, 108373494.
- 1-Phosphatidyl-D-myo-inositol 4,5-bisphosphate => D-myo-Inositol 1,4,5-trisphosphate + 1,2-Diacyl-sn-glycerol. 1-Phosphatidyl-D-myo-inositol 4,5-bisphosphate + H2O <=> D-myo-Inositol 1,4,5-trisphosphate + 1,2-Diacyl-sn-glycerol (R03435, EC 3.1.4.11). Catalysed by phosphatidylinositol phospholipase C, gamma-1: 108379535, sl; phosphatidylinositol phospholipase C, beta: 108378913, 108359608, norpA.
- 1D-myo-Inositol 1,4-bisphosphate => myo-Inositol 4-phosphate. 1D-myo-Inositol 1,3,4-trisphosphate + H2O <=> D-myo-Inositol 3,4-bisphosphate + Orthophosphate (R03427, EC 3.1.3.57). Catalysed by inositol polyphosphate 1-phosphatase: Ipp (108359566).
- myo-Inositol 4-phosphate => myo-Inositol. myo-Inositol 4-phosphate + H2O <=> myo-Inositol + Orthophosphate (R01186, EC 3.1.3.25). Catalysed by myo-inositol-1(or 4)-monophosphatase: LOC108368052, LOC108368054, LOC108368055, LOC108365589, 108353961.
- D-myo-Inositol 1,4,5-trisphosphate => 1D-myo-Inositol 1,3,4,5-tetrakisphosphate. ATP + D-myo-Inositol 1,4,5-trisphosphate <=> ADP + 1D-myo-Inositol 1,3,4,5-tetrakisphosphate (R03433, EC 2.7.1.127). Catalysed by 1D-myo-inositol-triphosphate 3-kinase: 108379899, IP3K1 (108373919), LOC108365532 (108365532).
- 1D-myo-Inositol 1,3,4-trisphosphate => D-myo-Inositol 3,4-bisphosphate. 1D-myo-Inositol 1,4-bisphosphate + H2O <=> myo-Inositol 4-phosphate + Orthophosphate (R03393, EC 3.1.3.57). Catalysed by inositol polyphosphate 1-phosphatase: Ipp.
- 1D-myo-Inositol 1,3,4,6-tetrakisphosphate => 1D-myo-Inositol 1,3,4,5,6-pentakisphosphate. ATP + 1D-myo-Inositol 1,3,4,6-tetrakisphosphate <=> ADP + 1D-myo-Inositol 1,3,4,5,6-pentakisphosphate (R03478, EC 2.7.1.140). Catalysed by inositol-polyphosphate multikinase: Ipk2 (108370770).
- Phytic acid => 1-Diphosinositol pentakisphosphate. ATP + Phytic acid <=> ADP + 1-Diphosinositol pentakisphosphate (R05799, EC 2.7.4.24). Catalysed by inositol-hexakisphosphate/diphosphoinositol-pentakisphosphate 1-kinase: 108365115, 108358482.
- 1-Diphosinositol pentakisphosphate => 1D-myo-Inositol 1,5-bis(diphosphate) 2,3,4,6-tetrakisphosphate. ATP + 1-Diphosinositol pentakisphosphate <=> ADP + 1D-myo-Inositol 1,5-bis(diphosphate) 2,3,4,6-tetrakisphosphate (R10548, EC 2.7.4.21). Catalysed by inositol-hexakisphosphate 5-kinase: Ip6k (108361047).
- Phytic acid => 5-PP-InsP5. ATP + Phytic acid <=> ADP + 5-PP-InsP5 (R09087, EC 2.7.4.21). Catalysed by inositol-hexakisphosphate 5-kinase: Ip6k.
- 5-PP-InsP5 => 1D-myo-Inositol 1,5-bis(diphosphate) 2,3,4,6-tetrakisphosphate. ATP + 5-PP-InsP5 <=> ADP + 1D-myo-Inositol 1,5-bis(diphosphate) 2,3,4,6-tetrakisphosphate (R08964, EC 2.7.4.24). Catalysed by inositol-hexakisphosphate/diphosphoinositol-pentakisphosphate 1-kinase: 108365115, 108358482.
- 1D-myo-Inositol 1,3,4-trisphosphate => D-myo-Inositol 1,3-bisphosphate. 1D-myo-Inositol 1,3,4-trisphosphate + H2O <=> D-myo-Inositol 1,3-bisphosphate + Orthophosphate (R10950, EC 3.1.3.66). Catalysed by inositol polyphosphate-4-phosphatase: 108378587, 108372919.
- 1D-myo-Inositol 1,3,4,5-tetrakisphosphate => 1D-myo-Inositol 1,3,4,5,6-pentakisphosphate. ATP + 1D-myo-Inositol 1,3,4,5-tetrakisphosphate <=> ADP + 1D-myo-Inositol 1,3,4,5,6-pentakisphosphate (R10953, EC 2.7.1.151). Catalysed by inositol-polyphosphate multikinase: Ipk2.
- D-myo-Inositol 1,4,5-trisphosphate => 1D-myo-Inositol 1,4,5,6-tetrakisphosphate. ATP + D-myo-Inositol 1,4,5-trisphosphate <=> ADP + 1D-myo-Inositol 1,4,5,6-tetrakisphosphate (R05800, EC 2.7.1.151). Catalysed by inositol-polyphosphate multikinase: Ipk2.
- 1D-myo-Inositol 1,4,5,6-tetrakisphosphate => 1D-myo-Inositol 1,3,4,5,6-pentakisphosphate. ATP + 1D-myo-Inositol 1,4,5,6-tetrakisphosphate <=> ADP + 1D-myo-Inositol 1,3,4,5,6-pentakisphosphate (R05801, EC 2.7.1.151). Catalysed by inositol-polyphosphate multikinase: Ipk2.
- 1-Phosphatidyl-D-myo-inositol 4,5-bisphosphate => 1-Phosphatidyl-1D-myo-inositol 4-phosphate. 1-Phosphatidyl-D-myo-inositol 4,5-bisphosphate + H2O <=> 1-Phosphatidyl-1D-myo-inositol 4-phosphate + Orthophosphate (R04404, EC 3.1.3.36). Catalysed by inositol polyphosphate 5-phosphatase INPP5B/F: 108378827, 108380782; inositol polyphosphate 5-phosphatase INPP5E: INPP5E (108366186); synaptojanin: 108371809, Synj (108363118).
- 1-Phosphatidyl-1D-myo-inositol 4-phosphate => 1-Phosphatidyl-1D-myo-inositol 3,4-bisphosphate. ATP + 1-Phosphatidyl-1D-myo-inositol 4-phosphate <=> ADP + 1-Phosphatidyl-1D-myo-inositol 3,4-bisphosphate (R05795, EC 2.7.1.154). Catalysed by phosphatidylinositol-4-phosphate 3-kinase: 108374523; phosphoinositide-3-kinase regulatory subunit alpha/beta/delta: 108377606, Pi3K21B (108360244).
- 1-Phosphatidyl-1D-myo-inositol 3,4-bisphosphate => 1-Phosphatidyl-1D-myo-inositol 3-phosphate. D-myo-Inositol 3,4-bisphosphate + H2O <=> 1D-myo-Inositol 3-phosphate + Orthophosphate (R04372, EC 3.1.3.66). Catalysed by inositol polyphosphate-4-phosphatase: 108378587, 108372919.
- 1-Phosphatidyl-D-myo-inositol => 1-Phosphatidyl-1D-myo-inositol 3-phosphate. ATP + 1-Phosphatidyl-D-myo-inositol <=> ADP + 1-Phosphatidyl-1D-myo-inositol 3-phosphate (R03362, EC 2.7.1.137, 2.7.1.154). Catalysed by phosphatidylinositol 3-kinase: 108376953, Pi3K59F (108377788); phosphatidylinositol-4-phosphate 3-kinase: 108374523; phosphoinositide-3-kinase regulatory subunit alpha/beta/delta: 108377606, Pi3K21B.
- 1-Phosphatidyl-1D-myo-inositol 3-phosphate => 1-Phosphatidyl-1D-myo-inositol 3,5-bisphosphate. ATP + 1-Phosphatidyl-1D-myo-inositol 3-phosphate <=> ADP + 1-Phosphatidyl-1D-myo-inositol 3,5-bisphosphate (R05802, EC 2.7.1.150). Catalysed by 1-phosphatidylinositol-3-phosphate 5-kinase: fab1 (108371815).
- 1-Phosphatidyl-1D-myo-inositol 3,5-bisphosphate => 1-Phosphatidyl-1D-myo-inositol 5-phosphate. 1-Phosphatidyl-1D-myo-inositol 3,5-bisphosphate + H2O <=> 1-Phosphatidyl-1D-myo-inositol 5-phosphate + Orthophosphate (R10928, EC 3.1.3.95). Catalysed by myotubularin-related protein 1/2: mtm (108358530); myotubularin-related protein 3/4: 108369932; myotubularin-related protein 6/7/8: 108371073, Mtmr6 (108363038); myotubularin-related protein 14: EDTP (108371005).
- 1-Phosphatidyl-D-myo-inositol 4,5-bisphosphate => Phosphatidylinositol-3,4,5-trisphosphate. ATP + 1-Phosphatidyl-D-myo-inositol 4,5-bisphosphate <=> ADP + Phosphatidylinositol-3,4,5-trisphosphate (R04545, EC 2.7.1.153). Catalysed by phosphatidylinositol-4,5-bisphosphate 3-kinase catalytic subunit alpha/beta/delta: Pi3K92E (108362767); phosphoinositide-3-kinase regulatory subunit alpha/beta/delta: 108377606, Pi3K21B.
- 1-Phosphatidyl-D-myo-inositol 4,5-bisphosphate => 1-Phosphatidyl-1D-myo-inositol 5-phosphate. 1-Phosphatidyl-D-myo-inositol 4,5-bisphosphate + H2O <=> 1-Phosphatidyl-1D-myo-inositol 5-phosphate + Orthophosphate (R08981, EC 3.1.3.78). Catalysed by phosphatidylinositol-4,5-bisphosphate 4-phosphatase: 108368047.
- Phosphatidylinositol-3,4,5-trisphosphate => 1-Phosphatidyl-1D-myo-inositol 3,4-bisphosphate. Phosphatidylinositol-3,4,5-trisphosphate + H2O <=> 1-Phosphatidyl-1D-myo-inositol 3,4-bisphosphate + Orthophosphate (R09827, EC 3.1.3.36). Catalysed by inositol polyphosphate 5-phosphatase INPP5B/F: 108378827, 108380782; inositol polyphosphate 5-phosphatase INPP5E: INPP5E; synaptojanin: 108371809, Synj.
- 1-Phosphatidyl-1D-myo-inositol 4-phosphate => 1,2-Diacyl-sn-glycerol + 1D-myo-Inositol 1,4-bisphosphate. 1-Phosphatidyl-1D-myo-inositol 4-phosphate + H2O <=> 1D-myo-Inositol 1,4-bisphosphate + 1,2-Diacyl-sn-glycerol (R10952, EC 3.1.4.11). Catalysed by phosphatidylinositol phospholipase C, gamma-1: 108379535, sl; phosphatidylinositol phospholipase C, beta: 108378913, 108359608, norpA.
- 1-Phosphatidyl-1D-myo-inositol 4-phosphate => 1-Phosphatidyl-D-myo-inositol. 1-Phosphatidyl-1D-myo-inositol 4-phosphate + H2O <=> 1-Phosphatidyl-D-myo-inositol + Orthophosphate (R11680, EC 3.1.3.-). Catalysed by phosphatidylinositol 4-phosphatase: Sac1 (108374355); phosphatidylinositol 4-phosphatase: 108380852, sp3 (108364213).
- 1-Phosphatidyl-D-myo-inositol => 1-Phosphatidyl-1D-myo-inositol 5-phosphate. ATP + 1-Phosphatidyl-D-myo-inositol <=> ADP + 1-Phosphatidyl-1D-myo-inositol 5-phosphate (R10951, EC 2.7.1.150). Catalysed by 1-phosphatidylinositol-3-phosphate 5-kinase: fab1.

## Other genes on the map
- 108380865: LOW QUALITY PROTEIN: putative inositol monophosphatase 3 [K15759; EC 3.1.3.7]
- Itpr (108360024): inositol 1,4,5-trisphosphate receptor [K04958]
- 108369634: inositol 1,4,5-trisphosphate receptor type 1-like [K04958]
- inaC (108376287): protein kinase C, eye isozyme [K02677; EC 2.7.11.13]
- 108376319: protein kinase C, brain isozyme-like [K02677; EC 2.7.11.13]
- 108370688: calcium-dependent protein kinase C-like [K02677; EC 2.7.11.13]
- Pkc53E (108362129): protein kinase C, brain isozyme [K02677; EC 2.7.11.13]
- 108377336: calmodulin-like [K02183]
- LOC108368839 (108368839): calmodulin [K02183]
- 108378702: calcium-binding protein E63-1-like [K02183]
- LOC108379749 (108379749): calcium-binding protein E63-1-like [K02183]
- 108381055: calmodulin-like [K02183]
- Eip63F-1 (108364303): calcium-binding protein E63-1 [K02183]
- LOC108357008 (108357008): calmodulin-like [K02183]
- LOC108357499 (108357499): calmodulin-like [K02183]
